Pathway: Ascorbate and aldarate metabolism - Medicago truncatula (barrel medic)
KEGG pathway mtr00053
Organism: Medicago truncatula (barrel medic) (Eukaryotes > Plants > Eudicots > Pea family)
Genes are placed on KEGG's reference pathway by orthology. The organism may not use every step.
Class: Metabolism > Carbohydrate metabolism

Ascorbate biosynthesis, plants, fructose-6P => ascorbate (module M00114, complete in this genome)
1. D-Fructose 6-phosphate => D-Mannose 6-phosphate. D-Mannose 6-phosphate <=> D-Fructose 6-phosphate (R00772, EC 5.3.1.8). Catalysed by mannose-6-phosphate isomerase: 25497434.
2. D-Mannose 6-phosphate <=> D-Mannose 1-phosphate (R01818, EC 5.4.2.8). Catalysed by phosphomannomutase: 11436930.
3. D-Mannose 1-phosphate => GDP-mannose. GTP + D-Mannose 1-phosphate <=> Diphosphate + GDP-mannose (R00885, EC 2.7.7.13). Catalysed by mannose-1-phosphate guanylyltransferase: 11405162, 11434430, 25489573.
4. GDP-mannose <=> GDP-L-galactose (R00889, EC 5.1.3.18). Catalysed by GDP-D-mannose 3', 5'-epimerase: 11429807, 25484645.
5. GDP-L-galactose => beta-L-Galactose 1-phosphate. GDP-L-galactose + D-Mannose 1-phosphate <=> beta-L-Galactose 1-phosphate + GDP-mannose (R07678, EC 2.7.7.69). Catalysed by GDP-L-galactose phosphorylase: 11423375, 25488979.
6. beta-L-Galactose 1-phosphate => L-Galactose. beta-L-Galactose 1-phosphate + H2O <=> L-Galactose + Orthophosphate (R07674, EC 3.1.3.93). Catalysed by inositol-phosphate phosphatase / L-galactose 1-phosphate phosphatase: 11405917; inositol-phosphate phosphatase / L-galactose 1-phosphate phosphatase / histidinol-phosphatase: 11419457.
7. L-Galactose => L-Galactono-1,4-lactone. L-Galactose + NAD+ <=> L-Galactono-1,4-lactone + NADH + H+ (R07675, EC 1.1.1.316). Catalysed by L-galactose dehydrogenase: 11406810.
8. L-Galactono-1,4-lactone => Ascorbate. L-Galactono-1,4-lactone + 2 Ferricytochrome c <=> Ascorbate + 2 Ferrocytochrome c + 2 H+ (R00640, EC 1.3.2.3). Catalysed by L-galactono-1,4-lactone dehydrogenase: 11434475.

UDP-GlcA biosynthesis, myo-inositol => GlcA => UDP-GlcA (module M00994, complete in this genome)
1. myo-Inositol => D-Glucuronate. myo-Inositol + Oxygen <=> D-Glucuronate + H2O (R01184, EC 1.13.99.1). Catalysed by inositol oxygenase: 11413679, 25500368.
2. D-Glucuronate <=> D-Glucuronate 1-phosphate. ATP + D-Glucuronate <=> ADP + D-Glucuronate 1-phosphate (R01476, EC 2.7.1.43). Catalysed by glucuronokinase: 25495112.
3. D-Glucuronate 1-phosphate => UDP-glucuronate. UTP + D-Glucuronate 1-phosphate <=> Diphosphate + UDP-glucuronate (R01381, EC 2.7.7.64). Catalysed by UDP-sugar pyrophosphorylase: 25489712.

UDP-GlcA/GalA biosynthesis, UDP-Glc => UDP-GlcA => UDP-GalA (module M00999, complete in this genome)
1. UDP-glucose => UDP-glucuronate. UDP-glucose + H2O + 2 NAD+ <=> UDP-glucuronate + 2 NADH + 2 H+ (R00286, EC 1.1.1.22). Catalysed by UDPglucose 6-dehydrogenase: 11415271, 11416106, 11440905, 25493872.
2. UDP-glucuronate <=> UDP-D-galacturonate (R01385, EC 5.1.3.6). Catalysed by UDP-glucuronate 4-epimerase: 11421272, 11433233, 11443118, 25480941, 25493624, 25494274.

Further reactions
* D-Glucuronate <=> L-Gulonate. L-Gulonate + NADP+ <=> D-Glucuronate + NADPH + H+ (R01481, EC 1.1.1.2). Catalysed by alcohol dehydrogenase (NADP+): 11407540, 11411585, 11419261, 11428103, 25498586, 25501526, 25501528.
* L-Gulono-1,4-lactone => L-xylo-Hexulonolactone. L-Gulono-1,4-lactone + Oxygen <=> L-xylo-Hexulonolactone + Hydrogen peroxide (R03184, EC 1.1.3.8). Catalysed by L-gulonolactone oxidase: 11440416, 25500629.
* D-Glucuronolactone <=> D-Glucarate. D-Glucuronolactone + NAD+ + 2 H2O <=> D-Glucarate + NADH + H+ (R02957, EC 1.2.1.3). Catalysed by aldehyde dehydrogenase (NAD+): 11411505, 11413753, 11433409, 11441005, 11443205, 25482459, 25489543, 25492569, 25501312; aldehyde dehydrogenase family 7 member A1: 11437741.
* 2,5-Dioxopentanoate <=> 2-Oxoglutarate. 2,5-Dioxopentanoate + NADP+ + H2O <=> 2-Oxoglutarate + NADPH + H+ (R00264, EC 1.2.1.3). Catalysed by aldehyde dehydrogenase (NAD+): 11411505, 11413753, 11433409, 11441005, 11443205, 25482459, 25489543, 25492569, 25501312.
* Ascorbate => Dehydroascorbate. Oxygen + 2 Ascorbate <=> 2 Dehydroascorbate + 2 H2O (R00068, EC 1.10.3.3). Catalysed by L-ascorbate oxidase: 11437284, 11439869, 11441383, 11442471, 11442472, 11443040, 11443041, 11444157, 25489585, 25489586, 25489587.
* Dehydroascorbate <=> Ascorbate. Dehydroascorbate + 2 Glutathione <=> Glutathione disulfide + Ascorbate (R01108, EC 1.8.5.1). Catalysed by glutathione dehydrogenase/transferase: 25485729, 25489243.
* Monodehydroascorbate => Ascorbate. NAD+ + 2 Ascorbate <=> NADH + 2 Monodehydroascorbate + H+ (R00095, EC 1.6.5.4). Catalysed by monodehydroascorbate reductase (NADH): 25483862, 25498021, 25502104.
* Ascorbate => Dehydroascorbate. Ascorbate + 2 Ferricytochrome c <=> Dehydroascorbate + 2 Ferrocytochrome c + 2 H+ (R07679, EC 1.3.2.3). Catalysed by L-galactono-1,4-lactone dehydrogenase: 11434475.
* Ascorbate => Monodehydroascorbate. 2 Ascorbate + Hydrogen peroxide <=> 2 Monodehydroascorbate + 2 H2O (R09540, EC 1.11.1.11). Catalysed by L-ascorbate peroxidase: 11412115, 11414804, 11419719, 11436614, 11443228.
* GDP-mannose <=> GDP-L-gulose (R07672, EC 5.1.3.18). Catalysed by GDP-D-mannose 3', 5'-epimerase: 11429807, 25484645.
* GDP-L-gulose <=> GDP-L-galactose (R07673, EC 5.1.3.-). Catalysed by GDP-D-mannose 3', 5'-epimerase: 11429807, 25484645.

Compounds on the reference map, across all species
Pyruvate; 2-Oxoglutarate; UDP-glucose; Ascorbate; GDP-mannose; myo-Inositol; UDP-glucuronate; D-Glucuronate; D-Arabinose; D-Xylulose 5-phosphate; L-Arabinose; D-Galacturonate; 2,5-Dioxopentanoate; L-Arabinonate; D-Tagaturonate; UDP-D-galacturonate; 3-Dehydro-L-gulonate; D-Arabinono-1,4-lactone; 5-Dehydro-4-deoxy-D-glucarate; 2-Dehydro-3-deoxy-L-arabinonate; L-Gulonate; D-Glucarate; D-Arabinonate; D-Galactarate; L-Gulono-1,4-lactone; Monodehydroascorbate; L-Ribulose 5-phosphate; L-Arabinono-1,4-lactone; L-Galactono-1,4-lactone; 2-Hydroxy-3-oxopropanoate; Threonate; L-Galactose; GDP-L-galactose; D-Glucuronolactone; beta-D-Glucuronoside; 3-Dehydro-L-threonate; L-xylo-Hexulonolactone; L-Xylulose 5-phosphate; 2-Dehydro-3-deoxy-D-xylonate; 2-Dehydro-3-deoxy-D-glucarate; 1-Phospho-alpha-D-galacturonate; (4R,5S)-4,5,6-Trihydroxy-2,3-dioxohexanoate; D-Glucuronate 1-phosphate; L-Xylonate; L-Lyxonate; Dehydroascorbate; Dehydro-D-arabinono-1,4-lactone; 3-Dehydro-L-gulonate 6-phosphate; L-Gulose; L-Gulose 1-phosphate; GDP-L-gulose; beta-L-Galactose 1-phosphate; L-Galactonate; L-Ascorbate 6-phosphate; D-Galactaro-1,5-lactone; D-Galactaro-1,4-lactone; L-Galactono-1,5-lactone

Modules complete in this genome
* Ascorbate biosynthesis, plants, fructose-6P => ascorbate (M00114)
* UDP-GlcA/GalA biosynthesis, UDP-Glc => UDP-GlcA => UDP-GalA (M00999)
* UDP-GlcA biosynthesis, myo-inositol => GlcA => UDP-GlcA (M00994)

Related pathways
* Citrate cycle (TCA cycle); Pentose and glucuronate interconversions; Fructose and mannose metabolism; Amino sugar and nucleotide sugar metabolism; Glyoxylate and dicarboxylate metabolism
